Oxidative phosphorylation in Simiduia agarivorans SA1 = DSM 21679

Class: Energy metabolism. Proteins placed by automatic annotation (unreviewed entries).

Member: cytochrome-c oxidase (EC 7.1.1.9). Genes: M5M_08015 (K4KXY4), M5M_12310 (K4L0D6)
  4 Fe(II)-[cytochrome c] + O2 + 8 H(+)(in) = 4 Fe(III)-[cytochrome c] + 2 H2O + 4 H(+)(out) [RHEA:11436]
Other members. Genes: M5M_08000 (K4KI33)
